Cell cycle organisation > DNA replication > maturation > ribonuclease H2 complex
Cenchrus purpureus, MapMan bin assignment (PLAZA 5.0)

Identifier: 13.2.4.1
Parent bin: Cell cycle organisation > DNA replication > maturation
Child terms with annotated genes: Cell cycle organisation > DNA replication > maturation > ribonuclease H2 complex > subunit A (2); Cell cycle organisation > DNA replication > maturation > ribonuclease H2 complex > subunit B (2); Cell cycle organisation > DNA replication > maturation > ribonuclease H2 complex > subunit C (1)

Cell cycle organisation > DNA replication > maturation > ribonuclease H2 complex > subunit A (2):
GWHGAORA005425, GWHGAORA040147

Cell cycle organisation > DNA replication > maturation > ribonuclease H2 complex > subunit B (2):
GWHGAORA022606, GWHGAORA062032

Cell cycle organisation > DNA replication > maturation > ribonuclease H2 complex > subunit C (1):
- GWHGAORA015483
